Organism: Acinetobacter boissieri. Proteins placed by automatic annotation (unreviewed entries).

Member: aldose 1-epimerase (EC 5.1.3.3). Genes: SAMN05421733_102176 (A0A1G6GTA4)
  alpha-D-glucose = beta-D-glucose [RHEA:10264]

Pathway: hexose metabolism (carbohydrate metabolism) in Acinetobacter boissieri.
